S-adenosyl-L-methionine biosynthesis in Kocuria palustris PEL

Class: Amino-acid biosynthesis. Proteins placed by automatic annotation (unreviewed entries).

Sub-pathway: S-adenosyl-L-methionine from L-methionine
Step 1 of 1: methionine adenosyltransferase (EC 2.5.1.6). Genes: metK (C884_00118, M2XZ04)
  L-methionine + ATP + H2O = S-adenosyl-L-methionine + phosphate + diphosphate [RHEA:21080]
